Regulon: glysoja_029347 targets
Species: Glycine soja
Database: PlantRegMap
Method: promoter motif matches that lie in conserved elements or pass the FunTFBS conservation filter

Targets with a functional binding site (FunTFBS) (97):
glysoja_005992, glysoja_025288, glysoja_027410, glysoja_024838, glysoja_021365, glysoja_017938, glysoja_028889, glysoja_005940, glysoja_015412, glysoja_002240, glysoja_018165, glysoja_024504, glysoja_038319, glysoja_048348, glysoja_040160, glysoja_014673, glysoja_023754, glysoja_026536, glysoja_028231, glysoja_006961, glysoja_013092, glysoja_013034, glysoja_008768, glysoja_033256, glysoja_033914,
glysoja_032823, glysoja_028985, glysoja_001199, glysoja_004293, glysoja_027117, glysoja_036920, glysoja_031290, glysoja_042454, glysoja_012057, glysoja_035603, glysoja_016148, glysoja_036753, glysoja_006982, glysoja_029897, glysoja_001708, glysoja_005796, glysoja_035956, glysoja_028890, glysoja_045574, glysoja_002880, glysoja_017413, glysoja_030100, glysoja_031789, glysoja_011304, glysoja_038246,
glysoja_042600, glysoja_000280, glysoja_027051, glysoja_009969, glysoja_020391, glysoja_044910, glysoja_014672, glysoja_035874, glysoja_037131, glysoja_028104, glysoja_019356, glysoja_032671, glysoja_041039, glysoja_027821, glysoja_010584, glysoja_001534, glysoja_015841, glysoja_041628, glysoja_005277, glysoja_009113, glysoja_024452, glysoja_003169, glysoja_037477, glysoja_035284, glysoja_034379,
glysoja_008924, glysoja_047303, glysoja_015698, glysoja_015829, glysoja_015848, glysoja_021207, glysoja_009606, glysoja_006732, glysoja_041820, glysoja_017870, glysoja_019092, glysoja_037682, glysoja_037271, glysoja_031800, glysoja_010566, glysoja_047665, glysoja_008005, glysoja_037589, glysoja_007682, glysoja_014870, glysoja_001179, glysoja_022418

Targets with a motif in a conserved element (360):
glysoja_007438, glysoja_001158, glysoja_000471, glysoja_005637, glysoja_007335, glysoja_010550, glysoja_017267, glysoja_040648, glysoja_002293, glysoja_021081, glysoja_035858, glysoja_009956, glysoja_036474, glysoja_011509, glysoja_023290, glysoja_023462, glysoja_039414, glysoja_023812, glysoja_033804, glysoja_048970, glysoja_003756, glysoja_010613, glysoja_042750, glysoja_047117, glysoja_017882,
glysoja_008905, glysoja_020131, glysoja_020303, glysoja_049448, glysoja_045212, glysoja_022539, glysoja_019000, glysoja_017571, glysoja_035569, glysoja_019592, glysoja_043525, glysoja_016708, glysoja_000220, glysoja_026333, glysoja_032975, glysoja_028475, glysoja_046434, glysoja_038163, glysoja_019587, glysoja_029731, glysoja_009177, glysoja_019647, glysoja_025369, glysoja_022350, glysoja_021639,
glysoja_010653, glysoja_022399, glysoja_016295, glysoja_011867, glysoja_042854, glysoja_022465, glysoja_006464, glysoja_047709, glysoja_009881, glysoja_019652, glysoja_001073, glysoja_045842, glysoja_010173, glysoja_028902, glysoja_020425, glysoja_038641, glysoja_044395, glysoja_004872, glysoja_028195, glysoja_014981, glysoja_033898, glysoja_032839, glysoja_009153, glysoja_024660, glysoja_021059,
glysoja_003797, glysoja_028333, glysoja_028243, glysoja_030229, glysoja_010259, glysoja_016055, glysoja_041260, glysoja_029306, glysoja_048243, glysoja_016845, glysoja_037233, glysoja_001888, glysoja_009082, glysoja_018333, glysoja_007338, glysoja_024559, glysoja_044644, glysoja_040635, glysoja_022891, glysoja_022386, glysoja_020103, glysoja_002275, glysoja_015572, glysoja_020646, glysoja_049592,
glysoja_003976, glysoja_038961, glysoja_047160, glysoja_037478, glysoja_050059, glysoja_018360, glysoja_000053, glysoja_022397, glysoja_001244, glysoja_024463, glysoja_024729, glysoja_011941, glysoja_029616, glysoja_040925, glysoja_040373, glysoja_005970, glysoja_034273, glysoja_004114, glysoja_000802, glysoja_046802, glysoja_032247, glysoja_037170, glysoja_039049, glysoja_024032, glysoja_024396,
glysoja_003720, glysoja_042124, glysoja_036544, glysoja_038912, glysoja_012873, glysoja_038965, glysoja_031570, glysoja_020392, glysoja_035892, glysoja_040521, glysoja_012221, glysoja_044830, glysoja_025763, glysoja_011637, glysoja_010441, glysoja_018121, glysoja_010192, glysoja_008737, glysoja_013188, glysoja_043931, glysoja_040173, glysoja_001512, glysoja_016229, glysoja_024548, glysoja_024570,
glysoja_003249, glysoja_025633, glysoja_015203, glysoja_014349, glysoja_018530, glysoja_016298, glysoja_006079, glysoja_000127, glysoja_015951, glysoja_007998, glysoja_025923, glysoja_032287, glysoja_011563, glysoja_038379, glysoja_018364, glysoja_034322, glysoja_005772, glysoja_028721, glysoja_006534, glysoja_007042, glysoja_021185, glysoja_002646, glysoja_008683, glysoja_021292, glysoja_032535,
glysoja_016925, glysoja_035884, glysoja_018728, glysoja_031831, glysoja_006971, glysoja_037523, glysoja_008502, glysoja_039168, glysoja_032693, glysoja_048183, glysoja_033329, glysoja_022177, glysoja_014867, glysoja_015836, glysoja_022268, glysoja_002955, glysoja_022585, glysoja_045717, glysoja_020079, glysoja_009083, glysoja_017999, glysoja_001524, glysoja_044233, glysoja_029207, glysoja_044788,
glysoja_010110, glysoja_025984, glysoja_043251, glysoja_039876, glysoja_003390, glysoja_001675, glysoja_013411, glysoja_034398, glysoja_006733, glysoja_003121, glysoja_013725, glysoja_031710, glysoja_014828, glysoja_039505, glysoja_004653, glysoja_015820, glysoja_019286, glysoja_041539, glysoja_019760, glysoja_002813, glysoja_044861, glysoja_014311, glysoja_021045, glysoja_038666, glysoja_009919,
glysoja_021239, glysoja_030714, glysoja_028566, glysoja_023512, glysoja_031517, glysoja_033611, glysoja_016530, glysoja_004727, glysoja_034269, glysoja_001099, glysoja_041263, glysoja_004907, glysoja_017569, glysoja_008888, glysoja_036737, glysoja_035066, glysoja_014861, glysoja_031811, glysoja_027349, glysoja_044247, glysoja_002441, glysoja_027247, glysoja_011902, glysoja_036664, glysoja_011829,
glysoja_028903, glysoja_037504, glysoja_035259, glysoja_014756, glysoja_005304, glysoja_006116, glysoja_046005, glysoja_011289, glysoja_020517, glysoja_018907, glysoja_031598, glysoja_045342, glysoja_007767, glysoja_010577, glysoja_028981, glysoja_023586, glysoja_010597, glysoja_000612, glysoja_032199, glysoja_012515, glysoja_047285, glysoja_012109, glysoja_035074, glysoja_017045, glysoja_045955,
glysoja_015574, glysoja_045152, glysoja_019664, glysoja_042605, glysoja_021498, glysoja_029304, glysoja_016687, glysoja_000769, glysoja_045465, glysoja_010652, glysoja_042275, glysoja_006236, glysoja_004767, glysoja_023304, glysoja_044981, glysoja_007978, glysoja_007391, glysoja_041627, glysoja_047964, glysoja_000123, glysoja_046170, glysoja_003273, glysoja_026267, glysoja_017667, glysoja_023775,
glysoja_021865, glysoja_018434, glysoja_002054, glysoja_050009, glysoja_029908, glysoja_041054, glysoja_042639, glysoja_037126, glysoja_022761, glysoja_019897, glysoja_011213, glysoja_027394, glysoja_020730, glysoja_010583, glysoja_001955, glysoja_033300, glysoja_030784, glysoja_021252, glysoja_034705, glysoja_005761, glysoja_002258, glysoja_043303, glysoja_022424, glysoja_002316, glysoja_008357,
glysoja_002990, glysoja_038905, glysoja_025478, glysoja_036683, glysoja_025825, glysoja_046946, glysoja_011965, glysoja_007849, glysoja_049450, glysoja_019927, glysoja_034514, glysoja_037340, glysoja_011811, glysoja_043469, glysoja_001435, glysoja_006972, glysoja_012824, glysoja_008889, glysoja_041528, glysoja_035893, glysoja_007435, glysoja_037686, glysoja_008890, glysoja_005771, glysoja_015602,
glysoja_033553, glysoja_039420, glysoja_033011, glysoja_047040, glysoja_036989, glysoja_017998, glysoja_004858, glysoja_007084, glysoja_005470, glysoja_014059
